EMBL GEMs Cellulomonas iranensis NBRC 101100 JCM 18110: Transport, extracellular
Organism: Cellulomonas iranensis NBRC 101100 JCM 18110
29 reactions and 24 genes.
The model file names no subsystems; reactions are grouped by the subsystem or pathway that their identifiers have in BiGG, VMH, KEGG or MetaCyc, so a group may be only a fragment of its pathway.

1. 4 aminobutyrate reversible transport in via proton symport
   4-Aminobutanoate [extracellular space] + H+ [extracellular space] <=> 4-Aminobutanoate [cytosol] + H+ [cytosol]
   Genes: WP_082739667.1

2. Acetaldehyde reversible transport
   Acetaldehyde [extracellular space] <=> Acetaldehyde [cytosol]
   Genes: none (spontaneous)

3. L arganine reversible transport via proton symport
   L-Arginine [extracellular space] + H+ [extracellular space] => L-Arginine [cytosol] + H+ [cytosol]
   Genes: WP_070319136.1

4. ARGtiDF
   L-Arginine [extracellular space] <=> L-Arginine [cytosol]
   Genes: WP_070319226.1

5. Butyrate transport via proton symport, reversible
   Butyrate (n-C4:0) [extracellular space] + H+ [extracellular space] <=> Butyrate (n-C4:0) [cytosol] + H+ [cytosol]

6. Benzoate transport (diffusion)
   Benzoate [extracellular space] <=> Benzoate [cytosol]
   Genes: none (spontaneous)

7. CAATPS
   ATP [cytosol] + 2 Calcium [cytosol] + H2O [cytosol] => ADP [cytosol] + Phosphate [cytosol] + 2 Calcium [extracellular space] + H+ [extracellular space]
   Genes: WP_070319746.1

8. CO2 transporter via diffusion
   CO2 [extracellular space] <=> CO2 [cytosol]
   Genes: none (spontaneous)

9. Cytidine transport in via sodium symport
   Cytidine [extracellular space] + Sodium [extracellular space] => Cytidine [cytosol] + Sodium [cytosol]

10. Ethanolamine transport via diffusion  extracellular
   Ethanolamine [extracellular space] <=> Ethanolamine [cytosol]

11. Glyceraldehyde facilitated diffusion
   D-Glyceraldehyde [extracellular space] <=> D-Glyceraldehyde [cytosol]
   Genes: WP_046529999.1

12. Glycerol transport via channel
   Glycerol [cytosol] <=> Glycerol [extracellular space]
   Genes: WP_046529999.1

13. Guanine reversible transport via proton symport
   Guanine [extracellular space] + H+ [extracellular space] => Guanine [cytosol] + H+ [cytosol]
   Genes: WP_046530171.1

14. H2O transport via diffusion
   H2O [extracellular space] <=> H2O [cytosol]
   Genes: WP_070318434.1 (can also be spontaneous)

15. H2St
   Hydrogen sulfide [extracellular space] <=> Hydrogen sulfide [cytosol]
   Genes: none (spontaneous)

16. Hypoxanthine reversible transport via proton symport
   H+ [extracellular space] + Hypoxanthine [extracellular space] => H+ [cytosol] + Hypoxanthine [cytosol]
   Genes: WP_046530171.1

17. Potassium reversible transport  via proton symport
   H+ [extracellular space] + Potassium [extracellular space] => H+ [cytosol] + Potassium [cytosol]
   Genes: WP_046529066.1 or WP_082740235.1 or (WP_046529066.1 and WP_070320314.1)

18. LYStiDF
   L-Lysine [extracellular space] <=> L-Lysine [cytosol]
   Genes: WP_070319226.1

19. Maltotetraose transport via ABC system, EC 3.6.3
   ATP [cytosol] + H2O [cytosol] + Maltotetraose [extracellular space] => ADP [cytosol] + H+ [cytosol] + Maltotetraose [cytosol] + Phosphate [cytosol]
   Genes: WP_070318671.1 and WP_070318672.1 and WP_070320258.1

20. Sodium proton antiporter  HNA is 11
   Sodium [cytosol] + H+ [extracellular space] => H+ [cytosol] + Sodium [extracellular space]
   Genes: WP_046529837.1 or WP_046529840.1 or WP_070319426.1 or WP_070319428.1 or WP_070319438.1 or WP_070320671.1 or WP_082740207.1

21. Sodium proton antiporter (H:NA is 1.5)
   2 Sodium [cytosol] + 3 H+ [extracellular space] => 3 H+ [cytosol] + 2 Sodium [extracellular space]
   Genes: WP_070319438.1

22. Ammonia reversible transport
   Ammonium [extracellular space] <=> Ammonium [cytosol]
   Genes: WP_046528086.1 (can also be spontaneous)

23. NO transport (diffusion)
   Nitric oxide [extracellular space] <=> Nitric oxide [cytosol]

24. O2 transport  diffusion
   O2 [extracellular space] <=> O2 [cytosol]
   Genes: none (spontaneous)

25. Ornithine transport via diffusion
   Ornithine [extracellular space] <=> Ornithine [cytosol]
   Genes: WP_070319226.1

26. Phosphate reversible transport via symport
   H+ [extracellular space] + Phosphate [extracellular space] <=> H+ [cytosol] + Phosphate [cytosol]
   Genes: WP_046529095.1 or WP_070319809.1

27. Pantothenate reversible transport via proton symport
   H+ [extracellular space] + (R)-Pantothenate [extracellular space] <=> H+ [cytosol] + (R)-Pantothenate [cytosol]
   Genes: WP_070318957.1

28. Urea transport via facilitate diffusion
   Urea [extracellular space] <=> Urea [cytosol]
   Genes: WP_046529999.1

29. Xanthine reversible transport
   Xanthine [extracellular space] <=> Xanthine [cytosol]

Genes: WP_082739667.1, WP_070319136.1, WP_070319226.1, WP_070319746.1, WP_046529999.1, WP_046530171.1, WP_070318434.1, WP_046529066.1, WP_082740235.1, WP_070320314.1, WP_070318671.1, WP_070318672.1, WP_070320258.1, WP_046529837.1, WP_046529840.1, WP_070319426.1, WP_070319428.1, WP_070319438.1, WP_070320671.1, WP_082740207.1, WP_046528086.1, WP_046529095.1, WP_070319809.1, WP_070318957.1